Organism: Capsicum annuum
Source: MapMan bin assignment (PLAZA 5.0)

Genes assigned to this bin (3):
- CAN.G1131.19
- CAN.G137.7
- CAN.G726.18

MapMan bin: Chromatin organisation > post-translational histone modification > histone lysine methylation > JmjC group histone demethylase activities > histone demethylase (PKDM8)
Identifier: 12.3.3.8.5
Parent bin: Chromatin organisation > post-translational histone modification > histone lysine methylation > JmjC group histone demethylase activities
